IMP biosynthesis via de novo pathway in Obba rivulosa

Class: Purine metabolism. Proteins placed by automatic annotation (unreviewed entries).

Sub-pathway: IMP from 5-formamido-1-(5-phospho-D-ribosyl)imidazole-4-carboxamide
Step 1 of 1: IMP cyclohydrolase (EC 3.5.4.10); phosphoribosylaminoimidazolecarboxamide formyltransferase (EC 2.1.2.3). Genes: OBBRIDRAFT_743860 (A0A8E2J885)
  IMP + H2O = 5-formamido-1-(5-phospho-D-ribosyl)imidazole-4-carboxamide [RHEA:18445]
  (6R)-10-formyltetrahydrofolate + 5-amino-1-(5-phospho-beta-D-ribosyl)imidazole-4-carboxamide = 5-formamido-1-(5-phospho-D-ribosyl)imidazole-4-carboxamide + (6S)-5,6,7,8-tetrahydrofolate [RHEA:22192]

Sub-pathway: N(1)-(5-phospho-D-ribosyl)glycinamide from 5-phospho-alpha-D-ribose 1-diphosphate
Step 1 of 2: amidophosphoribosyltransferase (EC 2.4.2.14). Genes: OBBRIDRAFT_770876 (A0A8E2DQE1)
  5-phospho-beta-D-ribosylamine + L-glutamate + diphosphate = 5-phospho-alpha-D-ribose 1-diphosphate + L-glutamine + H2O [RHEA:14905]

Sub-pathway: N(2)-formyl-N(1)-(5-phospho-D-ribosyl)glycinamide from N(1)-(5-phospho-D-ribosyl)glycinamide (10-formyl THF route)
Step 1 of 1: phosphoribosylglycinamide formyltransferase 1 (EC 2.1.2.2). Genes: OBBRIDRAFT_718256 (A0A8E2DVP4)
  N(1)-(5-phospho-beta-D-ribosyl)glycinamide + (6R)-10-formyltetrahydrofolate = N(2)-formyl-N(1)-(5-phospho-beta-D-ribosyl)glycinamide + (6S)-5,6,7,8-tetrahydrofolate + H(+) [RHEA:15053]

Sub-pathway: 5-amino-1-(5-phospho-D-ribosyl)imidazole from N(2)-formyl-N(1)-(5-phospho-D-ribosyl)glycinamide
Step 1 of 2: phosphoribosylformylglycinamidine synthase (EC 6.3.5.3). Genes: OBBRIDRAFT_888650 (A0A8E2AVX3)
  N(2)-formyl-N(1)-(5-phospho-beta-D-ribosyl)glycinamide + L-glutamine + ATP + H2O = 2-formamido-N(1)-(5-O-phospho-beta-D-ribosyl)acetamidine + L-glutamate + ADP + phosphate + H(+) [RHEA:17129]
Step 2 of 2: phosphoribosylformylglycinamidine cyclo-ligase (EC 6.3.3.1); phosphoribosylamine--glycine ligase (EC 6.3.4.13). Genes: OBBRIDRAFT_788992 (A0A8E2DS12)
  2-formamido-N(1)-(5-O-phospho-beta-D-ribosyl)acetamidine + ATP = 5-amino-1-(5-phospho-beta-D-ribosyl)imidazole + ADP + phosphate + H(+) [RHEA:23032]
  5-phospho-beta-D-ribosylamine + glycine + ATP = N(1)-(5-phospho-beta-D-ribosyl)glycinamide + ADP + phosphate + H(+) [RHEA:17453]

Sub-pathway: 5-amino-1-(5-phospho-D-ribosyl)imidazole-4-carboxylate from 5-amino-1-(5-phospho-D-ribosyl)imidazole (carboxylase route)
Step 1 of 1: phosphoribosylaminoimidazole carboxylase (EC 4.1.1.21). Genes: OBBRIDRAFT_814011 (A0A8E2AMZ4)
  5-amino-1-(5-phospho-D-ribosyl)imidazole-4-carboxylate + H(+) = 5-amino-1-(5-phospho-beta-D-ribosyl)imidazole + CO2 [RHEA:10792]

Sub-pathway: 5-amino-1-(5-phospho-D-ribosyl)imidazole-4-carboxamide from 5-amino-1-(5-phospho-D-ribosyl)imidazole-4-carboxylate
Step 2 of 2: adenylosuccinate lyase (EC 4.3.2.2). Genes: OBBRIDRAFT_891734 (A0A8E2ALN1)
  N(6)-(1,2-dicarboxyethyl)-AMP = fumarate + AMP [RHEA:16853]
  (2S)-2-[5-amino-1-(5-phospho-beta-D-ribosyl)imidazole-4-carboxamido]succinate = 5-amino-1-(5-phospho-beta-D-ribosyl)imidazole-4-carboxamide + fumarate [RHEA:23920]

Not placed at a step:
Other members. Genes: OBBRIDRAFT_816028 (A0A8E2DVF6)
